GMP biosynthesis in Sphingobium psychrophilum

Class: Purine metabolism. Proteins placed by automatic annotation (unreviewed entries).

Sub-pathway: GMP from XMP (L-Gln route)
Step 1 of 1: GMP synthase (glutamine-hydrolyzing) (EC 6.3.5.2). Genes: guaA (HHL08_12870, A0A7X9WW81)
  XMP + L-glutamine + ATP + H2O = GMP + L-glutamate + AMP + diphosphate + 2 H(+) [RHEA:11680]
